Fusobacterium animalis KCOM2538
===============================

Carbohydrate-active enzymes of this genome, by CAZy family (locus or protein name [GenBank protein]).
Taxonomy ID: 76859
Lineage: cellular organisms; Bacteria; Fusobacteriati; Fusobacteriota; Fusobacteriia; Fusobacteriales; Fusobacteriaceae; Fusobacterium
Glycoside Hydrolases (GH) in 4 proteins; GlycosylTransferases (GT) in 25 proteins; Carbohydrate Esterases (CE) in 5 proteins; Carbohydrate-Binding Modules (CBM) in 3 proteins

GH73 (1): LDK29_01610 [WYE79992.1]
GH77 (1): LDK29_05660 (MalQ) [WYE80771.1]
GT2 (4): LDK29_03640 [WYE80382.1]; LDK29_07325 [WYE78978.1]; LDK29_03735 [WYE80401.1]; LDK29_06580 [WYE78838.1]
GT4 (3): LDK29_01280 [WYE79928.1]; LDK29_01270 [WYE79926.1]; LDK29_03725 [WYE80399.1]
GT4+CE4 (1): LDK29_03160 [WYE80288.1]
GT5 (1): LDK29_05635 [WYE80766.1]
GT9 (5): LDK29_04990 [WYE80641.1]; LDK29_07320 [WYE78977.1]; LDK29_03705 [WYE80395.1]; LDK29_07315 [WYE78976.1]; LDK29_07305 [WYE78974.1]
GT19 (1): LDK29_07040 (LpxB) [WYE78924.1]
GT28 (1): LDK29_09060 (MurG) [WYE79305.1]
GT30 (1): LDK29_01505 (TrmB) [WYE79971.1]
GT32 (1): LDK29_03745 [WYE80403.1]
GT35 (1): LDK29_05655 [WYE80770.1]
GT51 (2): LDK29_07405 [WYE78994.1]; LDK29_07110 (PbpC) [WYE78937.1]
GT104 (1): LDK29_04175 (EarP) [WYE80484.1]
GT119 (2): LDK29_10930 [WYE79636.1]; LDK29_04815 (RodA) [WYE80608.1]
GT121 (1): LDK29_03760 [WYE80406.1]
CE4 (2): LDK29_03740 [WYE80402.1]; LDK29_03730 [WYE80400.1]
CE9 (1): LDK29_06980 (NagA) [WYE78913.1]
CE11 (1): LDK29_07060 (LpxC) [WYE78928.1]
CBM48+GH13 (2): LDK29_05650 (GlgB) [WYE80769.1]; LDK29_06820 [WYE78883.1]
CBM50+CBM50 (1): LDK29_07610 [WYE79033.1]